cell wall > cell wall proteins > RGP
Eucalyptus grandis, MapMan bin assignment (MapMan 3, Phytozome 201)

Identifier: 10.5.5
Parent bin: cell wall > cell wall proteins

Genes assigned to this bin (4):
- EUGRSUZ_B00630
- EUGRSUZ_B01380
- LOC104426033 (probable UDP-arabinopyranose mutase 2)
- XM_030628855.1
